Peptidoglycan biosynthesis in Formicincola oecophyllae

Class: Cell wall biogenesis. Proteins placed by automatic annotation (unreviewed entries).

Member: D-alanine--D-alanine ligase (EC 6.3.2.4). Genes: ddl (E3E12_01030, A0A4Y6UD11)
  2 D-alanine + ATP = D-alanyl-D-alanine + ADP + phosphate + H(+) [RHEA:11224]
Member: UDP-N-acetylmuramate dehydrogenase (EC 1.3.1.98). Genes: murB (E3E12_01025, A0A4Y6U9G6)
  UDP-N-acetyl-alpha-D-muramate + NADP(+) = UDP-N-acetyl-3-O-(1-carboxyvinyl)-alpha-D-glucosamine + NADPH + H(+) [RHEA:12248]
Member: glutamate racemase (EC 5.1.1.3). Genes: murI (E3E12_00325, A0A4Y6UE06)
  L-glutamate = D-glutamate [RHEA:12813]
Member: UDP-N-acetylmuramoyl-L-alanine--D-glutamate ligase (EC 6.3.2.9). Genes: murD (E3E12_01005, A0A4Y6U8W6)
  UDP-N-acetyl-alpha-D-muramoyl-L-alanine + D-glutamate + ATP = UDP-N-acetyl-alpha-D-muramoyl-L-alanyl-D-glutamate + ADP + phosphate + H(+) [RHEA:16429]
Member: UDP-N-acetylglucosamine 1-carboxyvinyltransferase (EC 2.5.1.7). Genes: murA (E3E12_02785, A0A4Y6UB00)
  phosphoenolpyruvate + UDP-N-acetyl-alpha-D-glucosamine = UDP-N-acetyl-3-O-(1-carboxyvinyl)-alpha-D-glucosamine + phosphate [RHEA:18681]
Member: UDP-N-acetylmuramate--L-alanine ligase (EC 6.3.2.8). Genes: murC (E3E12_01020, A0A4Y6U7M3)
  UDP-N-acetyl-alpha-D-muramate + L-alanine + ATP = UDP-N-acetyl-alpha-D-muramoyl-L-alanine + ADP + phosphate + H(+) [RHEA:23372]
Member: UDP-N-acetylmuramoyl-L-alanyl-D-glutamate--2,6-diaminopimelate ligase (EC 6.3.2.13). Genes: murE (E3E12_00990, A0A4Y6UA23)
  UDP-N-acetyl-alpha-D-muramoyl-L-alanyl-D-glutamate + meso-2,6-diaminopimelate + ATP = UDP-N-acetyl-alpha-D-muramoyl-L-alanyl-gamma-D-glutamyl-meso-2,6-diaminopimelate + ADP + phosphate + H(+) [RHEA:23676]
Member: peptidoglycan glycosyltransferase (EC 2.4.99.28). Genes: E3E12_02965 (A0A4Y6U7F2), rodA (E3E12_06180, A0A4Y6UBR5)
  [GlcNAc-(1->4)-Mur2Ac(oyl-L-Ala-gamma-D-Glu-L-Lys-D-Ala-D-Ala)](n)-di-trans,octa-cis-undecaprenyl diphosphate + beta-D-GlcNAc-(1->4)-Mur2Ac(oyl-L-Ala-gamma-D-Glu-L-Lys-D-Ala-D-Ala)-di-trans,octa-cis-undecaprenyl diphosphate = [GlcNAc-(1->4)-Mur2Ac(oyl-L-Ala-gamma-D-Glu-L-Lys-D-Ala-D-Ala)](n+1)-di-trans,octa-cis-undecaprenyl diphosphate + di-trans,octa-cis-undecaprenyl diphosphate + H(+) [RHEA:23708]
Member: phospho-N-acetylmuramoyl-pentapeptide-transferase (EC 2.7.8.13). Genes: mraY (E3E12_01000, A0A4Y6U977)
  UDP-N-acetyl-alpha-D-muramoyl-L-alanyl-gamma-D-glutamyl-meso-2,6-diaminopimeloyl-D-alanyl-D-alanine + di-trans,octa-cis-undecaprenyl phosphate = di-trans,octa-cis-undecaprenyl diphospho-N-acetyl-alpha-D-muramoyl-L-alanyl-D-glutamyl-meso-2,6-diaminopimeloyl-D-alanyl-D-alanine + UMP [RHEA:28386]
Member: undecaprenyldiphospho-muramoylpentapeptide beta-N-acetylglucosaminyltransferase (EC 2.4.1.227). Genes: murG (E3E12_01015, A0A4Y6UBG2)
  di-trans,octa-cis-undecaprenyl diphospho-N-acetyl-alpha-D-muramoyl-L-alanyl-D-glutamyl-meso-2,6-diaminopimeloyl-D-alanyl-D-alanine + UDP-N-acetyl-alpha-D-glucosamine = di-trans,octa-cis-undecaprenyl diphospho-[N-acetyl-alpha-D-glucosaminyl-(1->4)]-N-acetyl-alpha-D-muramoyl-L-alanyl-D-glutamyl-meso-2,6-diaminopimeloyl-D-alanyl-D-alanine + UDP + H(+) [RHEA:31227]
Other members. Genes: E3E12_00500 (A0A4Y6UA28), murJ (E3E12_06680, A0A4Y6UDD2)
